(R)-pantothenate biosynthesis in Rufibacter ruber

Class: Cofactor biosynthesis. Proteins placed by automatic annotation (unreviewed entries).

Sub-pathway: (R)-pantoate from 3-methyl-2-oxobutanoate
Step 1 of 2: 3-methyl-2-oxobutanoate hydroxymethyltransferase (EC 2.1.2.11). Genes: panB (FHS90_001498, A0A839GEC6)
  (6R)-5,10-methylene-5,6,7,8-tetrahydrofolate + 3-methyl-2-oxobutanoate + H2O = 2-dehydropantoate + (6S)-5,6,7,8-tetrahydrofolate [RHEA:11824]
Step 2 of 2: 2-dehydropantoate 2-reductase (EC 1.1.1.169). Genes: FHS90_000569 (A0A839GLQ3)
  (R)-pantoate + NADP(+) = 2-dehydropantoate + NADPH + H(+) [RHEA:16233]

Sub-pathway: beta-alanine from L-aspartate
Step 1 of 1: aspartate 1-decarboxylase (EC 4.1.1.11). Genes: panD (FHS90_000723, A0A839GQB5)
  L-aspartate + H(+) = beta-alanine + CO2 [RHEA:19497]

Sub-pathway: (R)-pantothenate from (R)-pantoate and beta-alanine
Step 1 of 1: pantoate--beta-alanine ligase (AMP-forming) (EC 6.3.2.1). Genes: panC (FHS90_000722, A0A839GCE3)
  (R)-pantoate + beta-alanine + ATP = (R)-pantothenate + AMP + diphosphate + H(+) [RHEA:10912]
